6-hydroxymethyl-dihydropterin diphosphate biosynthesis I

Organism: Quercus suber
Source: CorkoakCyc enzyme list, placed on PMN pathways by enzyme name (computationally predicted pathway/genome database)

Reactions in order:
1. GTP + H2O => H+ + formate + 7,8-dihydroneopterin 3'-triphosphate (EC 3.5.4.16; GTP-CYCLOHYDRO-I-RXN)
   enzyme: GTP cyclohydrolase I, encoded by LOC112020350, LOC111994888, LOC111983851, LOC112033927
2. 7,8-dihydroneopterin 3'-triphosphate + H2O => H+ + 7,8-dihydroneopterin 3'-phosphate + diphosphate (EC 3.6.1.67; H2NEOPTERINP3PYROPHOSPHOHYDRO-RXN)
   enzyme: dihydroneopterin triphosphate diphosphatase, encoded by LOC112040653
3. 7,8-dihydroneopterin 3'-phosphate + H2O => D-erythro-7,8-dihydroneopterin + phosphate (EC 3.6.1; DIHYDRONEOPTERIN-MONO-P-DEPHOS-RXN)
   no enzyme is linked to this step in the database
4. D-erythro-7,8-dihydroneopterin => glycolaldehyde + 6-(hydroxymethyl)-7,8-dihydropterin (EC 4.1.2.25; H2NEOPTERINALDOL-RXN)
   enzyme: dihydroneopterin aldolase, encoded by LOC112002795, LOC112009576, LOC111983393, LOC111997472, LOC112012018, LOC112012538, LOC112014057
5. 6-(hydroxymethyl)-7,8-dihydropterin + ATP => H+ + (7,8-dihydropterin-6-yl)methyl diphosphate + AMP (EC 2.7.6.3; H2PTERIDINEPYROPHOSPHOKIN-RXN)
   enzyme: 2-amino-4-hydroxy-6-hydroxymethyldihydropteridine diphosphokinase, encoded by LOC112002795, LOC111993384, LOC112009576, LOC111983393

Genes (13): LOC112020350, LOC111994888, LOC111983851, LOC112033927, LOC112040653, LOC112002795, LOC112009576, LOC111983393, LOC111997472, LOC112012018, LOC112012538, LOC112014057, LOC111993384

Identifier: PWY-6147
Pathway class: 6-Hydroxymethyl-Dihydropterin Diphosphate Biosynthesis
Evidence in the reference record: experimental

Summary (from the reference record of this pathway):
6-hydroxymethyl-dihydropterin diphosphate is the pterin precursor for the biosynthesis of several important cofactors, including tetrahydrofolate, methanopterin and sarcinapterin. This pterin is synthesized from GTP in a pathway that starts with GTP cyclohydrolase I, which converts GTP into 7,8-dihydroneopterin triphosphate. The triphosphate motif is removed by process that is still not completely understood, and the resulting 7,8-dihydro-D-neopterin is converted to 6-hydroxymethyl-7,8-dihydropterin by dihydroneopterin aldolase (FolB). In plants the pterin moiety is formed from GTP in the cytosol.
